Organism: Citrus clementina
Source: MapMan bin assignment (PLAZA 5.0)

Scaffold complex (3):
- LOC18044637 (protein ABCI7, chloroplastic)
- LOC18051877 (UPF0051 protein ABCI8, chloroplastic)
- LOC18051918 (ABC transporter I family member 6, chloroplastic)

Transfer complex (4):
LOC18044435, LOC18047709, LOC18051124, LOC18054369

MapMan bin: Coenzyme metabolism > iron-sulfur cluster assembly machinery > plastidial SUF system > assembly phase
Identifier: 7.11.1.1
Parent bin: Coenzyme metabolism > iron-sulfur cluster assembly machinery > plastidial SUF system
Child terms with annotated genes: Coenzyme metabolism > iron-sulfur cluster assembly machinery > plastidial SUF system > assembly phase > SUF-BCD scaffold complex (3); Coenzyme metabolism > iron-sulfur cluster assembly machinery > plastidial SUF system > assembly phase > SUF-SE sulfur transfer complex (4)
